Protoporphyrin-IX biosynthesis in Pseudoatta argentina

Class: Porphyrin-containing compound metabolism. Proteins placed by automatic annotation (unreviewed entries).

Sub-pathway: 5-aminolevulinate from glycine
Step 1 of 1: 5-aminolevulinate synthase (EC 2.3.1.37). Genes: Alas2 (G6Z78_0006990, A0A836FRI6)
  succinyl-CoA + glycine + H(+) = 5-aminolevulinate + CO2 + CoA [RHEA:12921]

Sub-pathway: coproporphyrinogen-III from 5-aminolevulinate
Step 1 of 4: porphobilinogen synthase (EC 4.2.1.24). Genes: Hsc703 (G6Z78_0010071, A0A836JJH8)
  2 5-aminolevulinate = porphobilinogen + 2 H2O + H(+) [RHEA:24064]
Step 3 of 4: uroporphyrinogen-III synthase (EC 4.2.1.75). Genes: Uros (G6Z78_0012388, A0A836EW94)
  hydroxymethylbilane = uroporphyrinogen III + H2O [RHEA:18965]
Step 4 of 4: uroporphyrinogen decarboxylase (EC 4.1.1.37). Genes: Updo (G6Z78_0009973, A0A836JQA8)
  uroporphyrinogen III + 4 H(+) = coproporphyrinogen III + 4 CO2 [RHEA:19865]

Sub-pathway: protoporphyrin-IX from protoporphyrinogen-IX
Step 1 of 1: protoporphyrinogen oxidase (EC 1.3.3.4). Genes: Ppox (G6Z78_0009612, A0A836JFL9)
  protoporphyrinogen IX + 3 O2 = protoporphyrin IX + 3 H2O2 [RHEA:25576]

Not placed at a step:
Other members. Genes: Coprox (G6Z78_0001454, A0A836ES20), Hmbs (G6Z78_0004393, A0A836F109)
